Transport reactions in Haemonchus contortus (part 7 of 18)
Subsystem of Haecon_GEMv08 (haecon-GEM), a genome-scale metabolic model of Haemonchus contortus. It holds 3898 reactions and 266 genes.

1100. MAR05879
   Na+ [extracellular] + ornithine [cytosol] + proline [extracellular] → Na+ [cytosol] + ornithine [extracellular] + proline [cytosol]
   Genes: V3C99_007156
   Evidence: PMID 14770309, 14770310

1101. MAR05949
   ornithine [extracellular] + proline [cytosol] → ornithine [cytosol] + proline [extracellular]
   Genes: V3C99_007156 and V3C99_011790
   Evidence: PMID 14770309, 14770310

1102. MAR05889
   Na+ [extracellular] + ornithine [cytosol] + valine [extracellular] → Na+ [cytosol] + ornithine [extracellular] + valine [cytosol]
   Genes: V3C99_007156
   Evidence: PMID 14770309, 14770310

1103. MAR05951
   ornithine [extracellular] + valine [cytosol] → ornithine [cytosol] + valine [extracellular]
   Genes: V3C99_007156 and V3C99_011790
   Evidence: PMID 14770309, 14770310

1104. MAR05894
   Na+ [extracellular] + ornithine [cytosol] + threonine [extracellular] → Na+ [cytosol] + ornithine [extracellular] + threonine [cytosol]
   Genes: V3C99_007156
   Evidence: PMID 14770309, 14770310

1105. MAR05952
   ornithine [extracellular] + threonine [cytosol] → ornithine [cytosol] + threonine [extracellular]
   Genes: V3C99_007156 and V3C99_011790
   Evidence: PMID 14770309, 14770310

1106. MAR05787
   Na+ [extracellular] + threonine [extracellular] + tryptophan [cytosol] → Na+ [cytosol] + threonine [cytosol] + tryptophan [extracellular]
   Genes: V3C99_007156
   Evidence: PMID 14770309, 14770310

1107. MAR05644
   Na+ [extracellular] + serine [extracellular] + threonine [cytosol] → Na+ [cytosol] + serine [cytosol] + threonine [extracellular]
   Genes: V3C99_007156 or V3C99_017115
   Evidence: PMID 14770309, 14770310

1108. MAR08687
   cystine [extracellular] + serine [cytosol] → cystine [cytosol] + serine [extracellular]
   Genes: V3C99_007156 and V3C99_011790

1109. MAR06374
   H+ [extracellular] + serine [extracellular] → H+ [cytosol] + serine [cytosol]
   Genes: V3C99_000117
   Evidence: PMID 12748860

1110. MAR04468
   serine [cytosol] ⇌ serine [peroxisome]

1111. MAR05501
   serine [cytosol] + tryptophan [extracellular] ⇌ serine [extracellular] + tryptophan [cytosol]
   Genes: V3C99_004581 or V3C99_007156
   Evidence: PMID 14770309, 14770310

1112. MAR09600
   chloride [extracellular] + 2 Na+ [extracellular] + serine [extracellular] → chloride [cytosol] + 2 Na+ [cytosol] + serine [cytosol]
   Genes: V3C99_002716

1113. MAR05508
   serine [cytosol] + valine [extracellular] ⇌ serine [extracellular] + valine [cytosol]
   Genes: V3C99_004581 or V3C99_007156
   Evidence: PMID 14770309, 14770310

1114. Serine Transport by B0At3 (MAR09904)
   chloride [extracellular] + Na+ [extracellular] + serine [extracellular] → chloride [cytosol] + Na+ [cytosol] + serine [cytosol]
   Genes: V3C99_017463

1115. MAR05503
   serine [cytosol] + tyrosine [extracellular] ⇌ serine [extracellular] + tyrosine [cytosol]
   Genes: V3C99_004581 or V3C99_007156
   Evidence: PMID 14770309, 14770310

1116. MAR06375
   Na+ [extracellular] + serine [extracellular] → Na+ [cytosol] + serine [cytosol]
   Genes: V3C99_017463
   Evidence: PMID 12845534, 10823827, 11452978, 15632147

1117. MAR05502
   phenylalanine [cytosol] + serine [extracellular] ⇌ phenylalanine [extracellular] + serine [cytosol]
   Genes: V3C99_004581 or V3C99_007156
   Evidence: PMID 14770309, 14770310

1118. Transport of L-Phenylalanine by Atb0 Transporter (MAR07179)
   chloride [extracellular] + 2 Na+ [extracellular] + phenylalanine [extracellular] → chloride [cytosol] + 2 Na+ [cytosol] + phenylalanine [cytosol]
   Genes: V3C99_002716
   Evidence: PMID 18195088

1119. MAR05115
   phenylalanine [cytosol] + H+ [inner mitochondria] → H+ [mitochondria] + phenylalanine [mitochondria]

1120. MAR05116
   phenylalanine [mitochondria] + H+ [inner mitochondria] → H+ [mitochondria] + phenylalanine [cytosol]

1121. Transport of L-Kynurenine (MAR09402)
   phenylalanine [cytosol] + kynurenine [extracellular] ⇌ kynurenine [cytosol] + phenylalanine [extracellular]
   Genes: V3C99_007156

1122. Transport of Methyl-Histidine by System L Transport (Lat2) (MAR09975)
   phenylalanine [cytosol] + 3-Methylhistidine [extracellular] ⇌ phenylalanine [extracellular] + 3-Methylhistidine [cytosol]
   Evidence: PMID 2506342

1123. MAR05523
   phenylalanine [cytosol] + tryptophan [extracellular] ⇌ phenylalanine [extracellular] + tryptophan [cytosol]
   Genes: V3C99_004581 or V3C99_007156
   Evidence: PMID 14770309, 14770310

1124. MAR05319
   Na+ [extracellular] + phenylalanine [extracellular] → Na+ [cytosol] + phenylalanine [cytosol]
   Genes: V3C99_011188 or V3C99_013404 or V3C99_017463

1125. Phenylalanine Transport by B0At3 (MAR09898)
   chloride [extracellular] + Na+ [extracellular] + phenylalanine [extracellular] → chloride [cytosol] + Na+ [cytosol] + phenylalanine [cytosol]
   Genes: V3C99_017463

1126. MAR05772
   Na+ [extracellular] + tryptophan [cytosol] + valine [extracellular] → Na+ [cytosol] + tryptophan [extracellular] + valine [cytosol]
   Genes: V3C99_007156
   Evidence: PMID 14770309, 14770310

1127. MAR05673
   Na+ [extracellular] + tryptophan [extracellular] + valine [cytosol] → Na+ [cytosol] + tryptophan [cytosol] + valine [extracellular]
   Genes: V3C99_007156
   Evidence: PMID 14770309, 14770310

1128. MAR05524
   tryptophan [cytosol] + tyrosine [extracellular] ⇌ tryptophan [extracellular] + tyrosine [cytosol]
   Genes: V3C99_004581 or V3C99_007156
   Evidence: PMID 14770309, 14770310

1129. MAR05674
   Na+ [extracellular] + threonine [cytosol] + tryptophan [extracellular] → Na+ [cytosol] + threonine [extracellular] + tryptophan [cytosol]
   Genes: V3C99_007156
   Evidence: PMID 14770309, 14770310

1130. MAR05789
   Na+ [extracellular] + threonine [extracellular] + tyrosine [cytosol] → Na+ [cytosol] + threonine [cytosol] + tyrosine [extracellular]
   Genes: V3C99_007156
   Evidence: PMID 14770309, 14770310

1131. MAR05704
   Na+ [extracellular] + threonine [cytosol] + tyrosine [extracellular] → Na+ [cytosol] + threonine [extracellular] + tyrosine [cytosol]
   Genes: V3C99_007156
   Evidence: PMID 14770309, 14770310

1132. MAR05794
   Na+ [extracellular] + threonine [extracellular] + valine [cytosol] → Na+ [cytosol] + threonine [cytosol] + valine [extracellular]
   Genes: V3C99_007156
   Evidence: PMID 14770309, 14770310

1133. MAR05779
   Na+ [extracellular] + threonine [cytosol] + valine [extracellular] → Na+ [cytosol] + threonine [extracellular] + valine [cytosol]
   Genes: V3C99_007156
   Evidence: PMID 14770309, 14770310

1134. Transport of L-Threonine by Atb0 Transporter (MAR07593)
   chloride [extracellular] + 2 Na+ [extracellular] + threonine [extracellular] → chloride [cytosol] + 2 Na+ [cytosol] + threonine [cytosol]
   Genes: V3C99_002716
   Evidence: PMID 18195088

1135. MAR05117
   threonine [cytosol] → threonine [mitochondria]
   Evidence: PMID 911815, 12930836, 16288981

1136. MAR05565
   proline [cytosol] + threonine [extracellular] ⇌ proline [extracellular] + threonine [cytosol]
   Genes: V3C99_004581 or V3C99_007156
   Evidence: PMID 14770309, 14770310

1137. MAR06373
   H+ [extracellular] + proline [extracellular] → H+ [cytosol] + proline [cytosol]
   Genes: V3C99_000117
   Evidence: PMID 12748860

1138. MAR04963
   glutamate [mitochondria] + proline [cytosol] → glutamate [cytosol] + proline [mitochondria]
   Evidence: PMID 11004451, 8898903

1139. MAR05332
   ATP [cytosol] + glutamate [cytosol] + H2O [cytosol] → ADP [cytosol] + glutamate [extracellular] + H+ [cytosol] + Pi [cytosol]
   Genes: V3C99_001342

1140. MAR04932
   glutamate [extracellular] + H+ [extracellular] + K+ [cytosol] + 3 Na+ [extracellular] → glutamate [cytosol] + H+ [cytosol] + K+ [extracellular] + 3 Na+ [cytosol]
   Genes: V3C99_011106 or V3C99_017115
   Evidence: PMID 14530974

1141. MAR03825
   aspartate [mitochondria] + glutamate [cytosol] + H+ [inner mitochondria] → aspartate [cytosol] + glutamate [mitochondria] + H+ [mitochondria]
   Genes: V3C99_011053
   Evidence: PMID 14598172, 18406340

1142. MAR09737
   aspartate [cytosol] → aspartate [extracellular]

1143. MAR05328
   aspartate [extracellular] + Na+ [extracellular] → aspartate [cytosol] + Na+ [cytosol]
   Genes: V3C99_009636 or V3C99_011106 or V3C99_017115
   Evidence: PMID 10823827

1144. MAR03863
   3-sulfinoalanine [cytosol] + aspartate [mitochondria] ⇌ 3-sulfinoalanine [mitochondria] + aspartate [cytosol]
   Genes: V3C99_011053

1145. MAR03864
   3-sulfinoalanine [mitochondria] + glutamate [cytosol] + H+ [inner mitochondria] → 3-sulfinoalanine [cytosol] + glutamate [mitochondria] + H+ [mitochondria]
   Genes: V3C99_011053

1146. MAR05447
   aspartate [extracellular] + H+ [extracellular] + K+ [cytosol] + 3 Na+ [extracellular] → aspartate [cytosol] + H+ [cytosol] + K+ [extracellular] + 3 Na+ [cytosol]
   Genes: V3C99_011106 or V3C99_017115
   Evidence: PMID 14530974

1147. Aspartate Intake by System Asct-1 Transporter (MAR07811)
   aspartate [extracellular] + Na+ [extracellular] + proline [cytosol] → aspartate [cytosol] + Na+ [cytosol] + proline [extracellular]
   Genes: V3C99_017115
   Evidence: PMID 14502423, 11824937
   Note: ISBN:9780121533502 chapter 10, pages 389-391

1148. MAR08938
   2 Na+ [extracellular] + proline [extracellular] → 2 Na+ [cytosol] + proline [cytosol]
   Genes: V3C99_003405 or V3C99_003418 or V3C99_009061

1149. MAR05125
   proline [cytosol] + H+ [inner mitochondria] → H+ [mitochondria] + proline [mitochondria]
   Evidence: PMID 11004451

1150. MAR05126
   proline [mitochondria] + H+ [inner mitochondria] → H+ [mitochondria] + proline [cytosol]

1151. Transport of L-Proline   via Proton Symport, Reversible, Lysosomal (MAR01650)
   H+ [lysosome] + proline [lysosome] ⇌ H+ [cytosol] + proline [cytosol]
   Genes: V3C99_000117
   Evidence: PMID 11390972, 11959859

1152. Transport of L-Proline, Mitochondrial (MAR01654)
   proline [cytosol] → proline [mitochondria]

1153. Glutamate Intake by System Asct-1 Transporter (MAR08972)
   glutamate [extracellular] + Na+ [extracellular] + proline [cytosol] → glutamate [cytosol] + Na+ [cytosol] + proline [extracellular]
   Genes: V3C99_017115
   Evidence: PMID 14502423, 11824937
   Note: ISBN:9780121533502 chapter 10, pages 389-391

1154. MAR05122
   glutamate [cytosol] + H+ [cytosol] → glutamate [mitochondria] + H+ [mitochondria]
   Genes: V3C99_017147
   Evidence: PMID 14598172, 8132483

1155. MAR08888
   glutamate [cytosol] ⇌ glutamate [endoplasmic reticulum]

1156. Orotate-Glutamate Antiport (MAR09031)
   glutamate [cytosol] + orotate [extracellular] ⇌ glutamate [extracellular] + orotate [cytosol]
   Genes: V3C99_016859

1157. MAR05330
   glutamate [extracellular] + Na+ [extracellular] → glutamate [cytosol] + Na+ [cytosol]
   Genes: V3C99_009636 or V3C99_011106 or V3C99_017115
   Evidence: PMID 10823827

1158. Glutamate Transport by B0At3 (MAR09888)
   chloride [extracellular] + glutamate [extracellular] + Na+ [extracellular] → chloride [cytosol] + glutamate [cytosol] + Na+ [cytosol]
   Genes: V3C99_017463

1159. MAR04875
   orotate [cytosol] ⇌ orotate [extracellular]
   Evidence: PMID 7419607

1160. Orotate Transporter (MAR11315)
   H+ [extracellular] + orotate [extracellular] → H+ [cytosol] + orotate [cytosol]
   Evidence: PMID 21749716

1161. MAR09617
   chloride [extracellular] + Na+ [extracellular] + proline [extracellular] → chloride [cytosol] + Na+ [cytosol] + proline [cytosol]
   Genes: V3C99_003405 or V3C99_003418 or V3C99_009061

1162. MAR05564
   proline [cytosol] + valine [extracellular] ⇌ proline [extracellular] + valine [cytosol]
   Genes: V3C99_004581 or V3C99_007156
   Evidence: PMID 14770309, 14770310

1163. Transport of L-Proline by the Apical Imino Amino Acid Transporters (MAR07194)
   chloride [extracellular] + 2 Na+ [extracellular] + proline [extracellular] → chloride [cytosol] + 2 Na+ [cytosol] + proline [cytosol]
   Genes: V3C99_017463
   Evidence: PMID 19657969, 15632147, 18195088, 18400692

1164. MAR05544
   proline [cytosol] + tyrosine [extracellular] ⇌ proline [extracellular] + tyrosine [cytosol]
   Genes: V3C99_004581 or V3C99_007156
   Evidence: PMID 14770309, 14770310

1165. MAR05506
   proline [cytosol] + serine [extracellular] ⇌ proline [extracellular] + serine [cytosol]
   Genes: V3C99_004581 or V3C99_007156
   Evidence: PMID 14770309, 14770310

1166. MAR05114
   serine [cytosol] → serine [mitochondria]
   Genes: V3C99_012971
   Evidence: PMID 30442778

1167. MAR05509
   serine [cytosol] + threonine [extracellular] ⇌ serine [extracellular] + threonine [cytosol]
   Genes: V3C99_004581 or V3C99_007156
   Evidence: PMID 14770309, 14770310

1168. MAR05576
   isoleucine [cytosol] + threonine [extracellular] ⇌ isoleucine [extracellular] + threonine [cytosol]
   Genes: V3C99_004581 or V3C99_007156
   Evidence: PMID 14770309, 14770310

1169. Iso-Leucine Transport by B0At3 (MAR09891)
   chloride [extracellular] + isoleucine [extracellular] + Na+ [extracellular] → chloride [cytosol] + isoleucine [cytosol] + Na+ [cytosol]
   Genes: V3C99_017463

1170. MAR05574
   isoleucine [cytosol] + valine [extracellular] ⇌ isoleucine [extracellular] + valine [cytosol]
   Genes: V3C99_004581 or V3C99_007156
   Evidence: PMID 14770309, 14770310

1171. MAR05549
   isoleucine [cytosol] + tyrosine [extracellular] ⇌ isoleucine [extracellular] + tyrosine [cytosol]
   Genes: V3C99_004581 or V3C99_007156
   Evidence: PMID 14770309, 14770310

1172. MAR05316
   isoleucine [extracellular] + Na+ [extracellular] → isoleucine [cytosol] + Na+ [cytosol]
   Genes: V3C99_017463
   Evidence: PMID 12930836, 17322374

1173. MAR05774
   Na+ [extracellular] + tyrosine [cytosol] + valine [extracellular] → Na+ [cytosol] + tyrosine [extracellular] + valine [cytosol]
   Genes: V3C99_007156
   Evidence: PMID 14770309, 14770310

1174. MAR05703
   Na+ [extracellular] + tyrosine [extracellular] + valine [cytosol] → Na+ [cytosol] + tyrosine [cytosol] + valine [extracellular]
   Genes: V3C99_007156
   Evidence: PMID 14770309, 14770310

1175. MAR05099
   tyrosine [cytosol] + H+ [inner mitochondria] → H+ [mitochondria] + tyrosine [mitochondria]
   Evidence: PMID 12930836, 16288981, 911815, 10049700, 10574970, 11389679, 11557028, 11564694, 12824232, 14574404

1176. Vesicular Transport (MAR02299)
   tyrosine [cytosol] → tyrosine [mitochondria]
   Evidence: PMID 10049700, 10574970, 11389679, 11557028, 11564694, 12824232, 12930836, 14574404, 16288981, 911815

1177. MAR05546
   tyrosine [cytosol] + valine [extracellular] ⇌ tyrosine [extracellular] + valine [cytosol]
   Genes: V3C99_004581 or V3C99_007156
   Evidence: PMID 14770309, 14770310

1178. Transport of L-Tyrosine by Atb0 Transporter (MAR07657)
   chloride [extracellular] + 2 Na+ [extracellular] + tyrosine [extracellular] → chloride [cytosol] + 2 Na+ [cytosol] + tyrosine [cytosol]
   Genes: V3C99_002716
   Evidence: PMID 18195088

1179. MAR05318
   Na+ [extracellular] + tyrosine [extracellular] → Na+ [cytosol] + tyrosine [cytosol]
   Genes: V3C99_017463

1180. Tyrosine Transport by B0At3 (MAR09908)
   chloride [extracellular] + Na+ [extracellular] + tyrosine [extracellular] → chloride [cytosol] + Na+ [cytosol] + tyrosine [cytosol]
   Genes: V3C99_017463

1181. MAR05089
   valine [cytosol] ⇌ valine [extracellular]
   Genes: V3C99_000117 or V3C99_007156
   Evidence: PMID 12930836, 16288981, 911815, 10049700, 10574970, 11389679, 11557028, 11564694, 12824232, 14574404

1182. MAR09598
   chloride [extracellular] + 2 Na+ [extracellular] + valine [extracellular] → chloride [cytosol] + 2 Na+ [cytosol] + valine [cytosol]
   Genes: V3C99_002716

1183. MAR05118
   valine [cytosol] + H+ [inner mitochondria] → H+ [mitochondria] + valine [mitochondria]

1184. Valine Reversible Mitochondrial Transport (MAR01821)
   valine [cytosol] ⇌ valine [mitochondria]
   Evidence: PMID 11004451

1185. MAR05572
   threonine [cytosol] + valine [extracellular] ⇌ threonine [extracellular] + valine [cytosol]
   Genes: V3C99_004581 or V3C99_007156
   Evidence: PMID 14770309, 14770310

1186. MAR05314
   Na+ [extracellular] + valine [extracellular] → Na+ [cytosol] + valine [cytosol]
   Genes: V3C99_017463
   Evidence: PMID 12930836, 17322374

1187. Valine Transport by B0At3 (MAR09909)
   chloride [extracellular] + Na+ [extracellular] + valine [extracellular] → chloride [cytosol] + Na+ [cytosol] + valine [cytosol]
   Genes: V3C99_017463

1188. Transport of 3-Hydroxy-L-Kynurenine (MAR09736)
   tryptophan [cytosol] + 3-hydroxy-L-kynurenine [extracellular] ⇌ 3-hydroxy-L-kynurenine [cytosol] + tryptophan [extracellular]
   Genes: V3C99_004581 or V3C99_007156

1189. Transport of L-Tryptophan by Atb0 Transporter (MAR07595)
   chloride [extracellular] + 2 Na+ [extracellular] + tryptophan [extracellular] → chloride [cytosol] + 2 Na+ [cytosol] + tryptophan [cytosol]
   Genes: V3C99_002716
   Evidence: PMID 18195088

1190. Tyrptophan Transport by B0At3 (MAR09907)
   chloride [extracellular] + Na+ [extracellular] + tryptophan [extracellular] → chloride [cytosol] + Na+ [cytosol] + tryptophan [cytosol]
   Genes: V3C99_017463

1191. MAR05317
   Na+ [extracellular] + tryptophan [extracellular] → Na+ [cytosol] + tryptophan [cytosol]
   Genes: V3C99_017463

1192. Transport of Methyl-Histidine by System N Transport (MAR09973)
   Na+ [cytosol] + 3-Methylhistidine [cytosol] ⇌ Na+ [extracellular] + 3-Methylhistidine [extracellular]
   Evidence: PMID 2506342

1193. MAR05094
   ornithine [extracellular] → ornithine [cytosol]
   Genes: V3C99_011188 or V3C99_013404
   Evidence: PMID 14770310, 11004451, 15465786, 16082501, 17466261, 7718542, 10049700, 10072483, 10391915, 10574970, 11311135, 11389679, 11557028, 11564694, 11742812, 11827462, 12117417, 12824232, 14574404, 7690540, 9751058, 9759917, 12883891, 16288981, 1904693, 4424190, 6432599, 9868191

1194. MAR07759
   citrulline [cytosol] ⇌ citrulline [Golgi apparatus]
   Genes: V3C99_012971

1195. MAR06325
   histidine [cytosol] + H+ [inner mitochondria] → H+ [mitochondria] + histidine [mitochondria]
   Genes: V3C99_002294

1196. MAR06326
   histidine [mitochondria] + H+ [inner mitochondria] → H+ [mitochondria] + histidine [cytosol]
   Genes: V3C99_002294
   Evidence: PMID 14598172, 8132483

1197. MAR05105
   H+ [cytosol] + ornithine [mitochondria] → H+ [mitochondria] + ornithine [cytosol]
   Genes: V3C99_002294
   Evidence: PMID 14598172, 8132483

1198. MAR08016
   lysine [cytosol] → lysine [peroxisome]

1199. MAR08918
   lysine [cytosol] ⇌ lysine [nucleus]

1200. MAR06321
   H+ [cytosol] + lysine [mitochondria] → H+ [mitochondria] + lysine [cytosol]
   Genes: V3C99_002294
   Evidence: PMID 14598172, 8132483

1201. MAR09596
   chloride [extracellular] + lysine [extracellular] + 2 Na+ [extracellular] → chloride [cytosol] + lysine [cytosol] + 2 Na+ [cytosol]
   Genes: V3C99_002716

1202. MAR05071
   lysine [extracellular] → lysine [cytosol]
   Genes: V3C99_011188 or V3C99_013404
   Evidence: PMID 17466261, 7718542, 10049700, 10072483, 10391915, 10574970, 11004451, 11311135, 11389679, 11557028, 11564694, 11742812, 11827462, 12117417, 12824232, 14574404, 14770310, 7690540, 9751058, 9759917, 12883891, 16288981, 1904693, 4424190, 6432599, 9868191, 15465786, 16082501

1203. Hydrolysis of Leucylleucine (MAR07149)
   H2O + Leucylleucine ⇌ 2 leucine  (cytosol)
   Genes: V3C99_014572
   Evidence: PMID 1908238, 1931152

1204. MAR09593
   chloride [extracellular] + histidine [extracellular] + 2 Na+ [extracellular] → chloride [cytosol] + histidine [cytosol] + 2 Na+ [cytosol]
   Genes: V3C99_002716

1205. Diffusion of Putriscine into the Endothelial Cells (MAR08989)
   putrescine [extracellular] ⇌ putrescine [cytosol]
   Evidence: PMID 9505881, 11564949

1206. MAR04959
   putrescine [cytosol] ⇌ putrescine [mitochondria]
   Evidence: PMID 1526979

1207. Transport of Trans-4-Hydroxy-L-Proline (MAR09002)
   trans-4-hydroxy-L-proline [extracellular] ⇌ trans-4-hydroxy-L-proline [mitochondria]

1208. Transport of L-Oh-Proline by the Apical Imino Amino Acid Transporters in Kidney And Intestine (MAR06860)
   chloride [extracellular] + 2 Na+ [extracellular] + trans-4-hydroxy-L-proline [extracellular] → chloride [cytosol] + 2 Na+ [cytosol] + trans-4-hydroxy-L-proline [cytosol]
   Genes: V3C99_017463
   Evidence: PMID 19657969, 15632147, 18195088, 18400692, 19184091

1209. MAR09601
   beta-alanine [extracellular] + chloride [extracellular] + 2 Na+ [extracellular] → beta-alanine [cytosol] + chloride [cytosol] + 2 Na+ [cytosol]
   Genes: V3C99_002716

1210. MAR07736
   ATP [cytosol] + 3 beta-alanine [cytosol] + H2O [cytosol] → ADP [cytosol] + 3 beta-alanine [extracellular] + H+ [cytosol] + Pi [cytosol]
   Genes: V3C99_000700

1211. MAR04952
   beta-alanine [extracellular] → beta-alanine [cytosol]
   Evidence: PMID 10721894, 11787643, 12269802, 12504794, 16955229, 17401668, 18599538, 3132542, 487087, 551321, 6418146, 7731061, 8010975, 8382624, 8654117, 8899554, 911815, 917262

1212. MAR04953
   beta-alanine [cytosol] ⇌ beta-alanine [mitochondria]
   Evidence: PMID 10721894, 11787643, 12269802, 12504794, 16955229, 17401668, 18599538, 3132542, 487087, 551321, 6418146, 7731061, 8010975, 8382624, 8654117, 8899554, 911815, 917262

1213. B-Alanine Secretion via Secretory Vesicle (ATP Driven) (MAR00087)
   ATP [cytosol] + beta-alanine [cytosol] + H2O [cytosol] → ADP [cytosol] + beta-alanine [extracellular] + H+ [cytosol] + Pi [cytosol]
   Genes: V3C99_000700
   Evidence: PMID 12750892, 15383652

1214. Transport of Beta Alanine by Pat1 in Renal And Intestinal Cells (MAR06866)
   beta-alanine [extracellular] + H+ [extracellular] → beta-alanine [cytosol] + H+ [cytosol]
   Genes: V3C99_000117
   Evidence: PMID 17123464, 18400692, 11390972, 15345686, 18195088

1215. MAR09613
   4-aminobutyrate [extracellular] + chloride [extracellular] + 2 Na+ [extracellular] → 4-aminobutyrate [cytosol] + chloride [cytosol] + 2 Na+ [cytosol]
   Genes: V3C99_007281

1216. MAR07738
   3 4-aminobutyrate [cytosol] + ATP [cytosol] + H2O [cytosol] → 3 4-aminobutyrate [extracellular] + ADP [cytosol] + H+ [cytosol] + Pi [cytosol]
   Genes: V3C99_000700

1217. MAR04691
   4-aminobutyrate [extracellular] + 2 Na+ [extracellular] → 4-aminobutyrate [cytosol] + 2 Na+ [cytosol]
   Genes: V3C99_007281

1218. MAR04692
   4-aminobutyrate [cytosol] ⇌ 4-aminobutyrate [mitochondria]

1219. MAR08355
   4-aminobutyrate [cytosol] + H+ [cytosol] ⇌ 4-aminobutyrate [lysosome] + H+ [lysosome]
   Genes: V3C99_000117

1220. GABA Secretion via Secretory Vesicle (ATP Driven) (MAR01314)
   4-aminobutyrate [cytosol] + ATP [cytosol] + H2O [cytosol] → 4-aminobutyrate [extracellular] + ADP [cytosol] + H+ [cytosol] + Pi [cytosol]
   Genes: V3C99_000700
   Evidence: PMID 12750892, 15383652

1221. MAR08354
   4-aminobutyrate [extracellular] + H+ [extracellular] → 4-aminobutyrate [cytosol] + H+ [cytosol]
   Genes: V3C99_000117

1222. Transport of GABA (MAR07752)
   4-aminobutyrate [cytosol] → 4-aminobutyrate [nucleus]

1223. MAR09620
   chloride [extracellular] + choline [extracellular] + Na+ [extracellular] → chloride [cytosol] + choline [cytosol] + Na+ [cytosol]
   Genes: V3C99_008513

1224. MAR04954
   choline [cytosol] ⇌ choline [extracellular]
   Genes: V3C99_005356 or V3C99_019111
   Evidence: PMID 16636297, 18632827, 8707261

1225. MAR07734
   choline [extracellular] + Na+ [extracellular] → choline [cytosol] + Na+ [cytosol]
   Genes: V3C99_008513

1226. MAR08657
   choline [cytosol] ⇌ choline [mitochondria]

1227. MAR08361
   choline [cytosol] ⇌ choline [nucleus]

1228. MAR08524
   choline [cytosol] ⇌ choline [Golgi apparatus]

1229. MAR08526
   choline [cytosol] ⇌ choline [endoplasmic reticulum]

1230. Chloride Transport via Hydroxide Antiport (2:1) (MAR00126)
   2 chloride [extracellular] + H2O [cytosol] → 2 chloride [cytosol] + H2O [extracellular]
   Genes: V3C99_009264 or V3C99_010285
   Evidence: PMID 12759755

1231. Transport of Guanidinoacetic Acid (MAR09170)
   chloride [extracellular] + 2 Na+ [extracellular] + guanidinoacetate [extracellular] → chloride [cytosol] + guanidinoacetate [cytosol] + 2 Na+ [cytosol]

1232. Transport of Guanidinoacetic Acid (MAR09186)
   guanidinoacetate [extracellular] ⇌ guanidinoacetate [cytosol]

1233. Carnitine Transport by Atb0 (MAR09875)
   chloride [extracellular] + L-carnitine [extracellular] + 2 Na+ [extracellular] → chloride [cytosol] + L-carnitine [cytosol] + 2 Na+ [cytosol]
   Genes: V3C99_002716

1234. MAR08676
   L-carnitine [cytosol] ⇌ L-carnitine [extracellular]
   Genes: V3C99_005356

1235. MAR08677
   L-carnitine [extracellular] + Na+ [extracellular] → L-carnitine [cytosol] + Na+ [cytosol]
   Genes: V3C99_000776 or V3C99_005356 or V3C99_010480 or V3C99_011036

1236. MAR00158
   butyryl-CoA [mitochondria] + L-carnitine [cytosol] ⇌ butyryl-CoA [cytosol] + L-carnitine [mitochondria]
   Genes: V3C99_000993 or V3C99_002824 or V3C99_004091 or V3C99_004597 or V3C99_005399 or V3C99_007516 or V3C99_007688 or V3C99_011552 or V3C99_011553 or V3C99_012647 or V3C99_013341 or V3C99_013935 or V3C99_018559
   Evidence: PMID 14598172, 6361812, 8132483

1237. MAR00157
   butyryl-CoA [cytosol] → butyryl-CoA [mitochondria]

1238. Transport of Hexadecenoate (N-C16:1) via Carnitine Antiport, Mitochondrial (MAR11304)
   L-carnitine [mitochondria] + palmitolate [cytosol] ⇌ L-carnitine [cytosol] + palmitolate [mitochondria]
   Evidence: PMID 22041191

1239. MAR02590
   L-carnitine [cytosol] → L-carnitine [mitochondria]
   Genes: V3C99_009636
   Evidence: PMID 10460205, 1296165, 16288981, 17466261, 2199597, 6219439, 6361812, 8353366

1240. MAR03026
   L-carnitine [cytosol] ⇌ L-carnitine [peroxisome]
   Genes: V3C99_005356
   Evidence: PMID 10460205, 1296165, 16288981, 17466261, 2199597, 6219439, 6361812, 8353366

1241. Facilitated Diffusion (MAR02278)
   L-carnitine [cytosol] + L-palmitoylcarnitine [peroxisome] ⇌ L-carnitine [peroxisome] + L-palmitoylcarnitine [cytosol]
   Evidence: PMID 14598172, 1735445, 18406340, 1988962, 2351134, 2355017, 6361812, 7892212, 8132483

1242. Esterification of Butyrylcoa to Butyrylcarnitine for Transport (MAR04678)
   butyryl-CoA + L-carnitine ⇌ CoA + O-butanoylcarnitine  (peroxisome)
   Genes: V3C99_013759
   Evidence: PMID 11356164, 15492013

1243. Transport of Bytyrylcarnitine from Peroxisomes (MAR04674)
   O-butanoylcarnitine [peroxisome] ⇌ O-butanoylcarnitine [cytosol]
   Genes: V3C99_009636
   Evidence: PMID 11257506

1244. Transport of Bytyrylcarnitine into Mitochondrial Matrix (MAR04677)
   O-butanoylcarnitine [cytosol] ⇌ O-butanoylcarnitine [mitochondria]
   Genes: V3C99_009636
   Evidence: PMID 11257506

1245. Transport of Butyryl Carnitine (MAR11257)
   O-butanoylcarnitine [extracellular] ⇌ O-butanoylcarnitine [cytosol]
   Evidence: PMID 19720082

1246. Esterification of Of Hexanoylcoa for Transport into Cytosol (MAR04722)
   hexanoyl-CoA + L-carnitine ⇌ CoA + Hexanoyl Carnitine  (peroxisome)
   Genes: V3C99_013759
   Evidence: PMID 15492013

1247. Transport of Hexanoylcarnitine into Cytosol (MAR04726)
   Hexanoyl Carnitine [peroxisome] ⇌ Hexanoyl Carnitine [cytosol]
   Genes: V3C99_009636
   Evidence: PMID 11257506

1248. Transport of Hexanoyl Carnitine (MAR11261)
   Hexanoyl Carnitine [extracellular] ⇌ Hexanoyl Carnitine [cytosol]
   Evidence: PMID 19720082

1249. Transport of L-Palmitoylcarnitine (MAR09917)
   L-palmitoylcarnitine [cytosol] + Na+ [cytosol] → Na+ [extracellular] + L-palmitoylcarnitine [extracellular]
   Genes: V3C99_005356

1250. Transport of L-Palmitoylcarnitine (MAR11276)
   L-palmitoylcarnitine [extracellular] ⇌ L-palmitoylcarnitine [cytosol]

1251. MAR02777
   L-carnitine [cytosol] ⇌ L-carnitine [endoplasmic reticulum]
   Genes: V3C99_005356
   Evidence: PMID 10460205, 1296165, 16288981, 17466261, 2199597, 6219439, 6361812, 8353366

1252. Utilized Transport (MAR02427)
   arachidonate [cytosol] + L-carnitine [endoplasmic reticulum] ⇌ arachidonate [endoplasmic reticulum] + L-carnitine [cytosol]
   Evidence: PMID 17466261

1253. Intracellular Transport (MAR00078)
   arachidonate [cytosol] ⇌ arachidonate [endoplasmic reticulum]

1254. L-Carnitine Outward Transport (H+ Antiport) (MAR00137)
   H+ [extracellular] + L-carnitine [cytosol] → H+ [cytosol] + L-carnitine [extracellular]
   Genes: V3C99_005356
   Evidence: PMID 12883891

1255. Transport of Hexadecenoate (N-C16:1) via Carnitine Antiport (MAR11303)
   L-carnitine [extracellular] + palmitolate [cytosol] ⇌ L-carnitine [cytosol] + palmitolate [extracellular]
   Evidence: PMID 22041191

1256. Facilitated Diffusion (MAR02279)
   L-carnitine [cytosol] + linoleic-carnitine [peroxisome] → L-carnitine [peroxisome] + linoleic-carnitine [cytosol]
   Evidence: PMID 14598172, 1735445, 18406340, 1988962, 2351134, 2355017, 6361812, 7892212, 8132483

1257. Transport of Linoleyl Carnitine, Sodium Symport (MAR09959)
   linoleic-carnitine [cytosol] + Na+ [cytosol] ⇌ Na+ [extracellular] + linoleic-carnitine [extracellular]

1258. Transport of Linoleyl Carnitine, Diffusion (MAR10383)
   linoleic-carnitine [cytosol] ⇌ linoleic-carnitine [extracellular]

1259. Facilitated Diffusion (MAR02280)
   L-carnitine [cytosol] + arachidonyl-carnitine [peroxisome] → arachidonyl-carnitine [cytosol] + L-carnitine [peroxisome]
   Evidence: PMID 14598172, 1735445, 18406340, 1988962, 2351134, 2355017, 6361812, 7892212, 8132483

1260. Utilized Transport (MAR02429)
   L-carnitine [endoplasmic reticulum] + palmitate [cytosol] ⇌ L-carnitine [cytosol] + palmitate [endoplasmic reticulum]
   Evidence: PMID 17466261

1261. Utilized Transport (MAR02431)
   L-carnitine [endoplasmic reticulum] + oleate [cytosol] ⇌ L-carnitine [cytosol] + oleate [endoplasmic reticulum]
   Evidence: PMID 17466261

1262. Utilized Transport (MAR02432)
   L-carnitine [endoplasmic reticulum] + stearidonic acid [cytosol] ⇌ L-carnitine [cytosol] + stearidonic acid [endoplasmic reticulum]
   Evidence: PMID 17466261

1263. Utilized Transport (MAR02471)
   L-carnitine [endoplasmic reticulum] + linoleate [cytosol] ⇌ L-carnitine [cytosol] + linoleate [endoplasmic reticulum]
   Evidence: PMID 17466261

1264. Utilized Transport (MAR02473)
   gamma-linolenate [endoplasmic reticulum] + L-carnitine [cytosol] → gamma-linolenate [cytosol] + L-carnitine [endoplasmic reticulum]
   Evidence: PMID 17466261

1265. MAR00403
   ATP [cytosol] + gamma-linolenate [cytosol] + H2O [cytosol] → ADP [cytosol] + gamma-linolenate [extracellular] + H+ [cytosol] + Pi [cytosol]
   Genes: V3C99_003397
   Evidence: PMID 16858612

1266. MAR00016
   0.0001 (10Z)-heptadecenoic acid + 0.0023 (11Z,14Z)-eicosadienoic acid + 0.0003 (11Z,14Z,17Z)-eicosatrienoic acid + 0.0002 (13Z)-eicosenoic acid + 0.003 (13Z)-octadecenoic acid + 0.0001 (13Z,16Z)-docosadienoic acid + 0.0001 (4Z,7Z,10Z,13Z,16Z)-DPA + 0.0001 (6Z,9Z)-octadecadienoic acid + 0.0001 (6Z,9Z,12Z,15Z,18Z)-TPA + 0.0001 (6Z,9Z,12Z,15Z,18Z,21Z)-THA + 0.0001 (7Z)-octadecenoic acid + 0.0004 (7Z)-tetradecenoic acid + 0.0023 (9E)-tetradecenoic acid + 0.0001 (9Z,12Z,15Z,18Z)-TTA + 0.0001 (9Z,12Z,15Z,18Z,21Z)-TPA + 0.0001 10,13,16,19-docosatetraenoic acid + 0.0001 10,13,16-docosatriynoic acid + 0.0001 12,15,18,21-tetracosatetraenoic acid + 0.0001 13,16,19-docosatrienoic acid + 0.0045 7-palmitoleic acid + 0.0002 8,11-eicosadienoic acid + 0.001 9-eicosenoic acid + 0.0037 9-heptadecylenic acid + 0.0008 adrenic acid + 0.0051 arachidonate + 0.0002 behenic acid + 0.0001 cerotic acid + 0.0001 cis-cetoleic acid + 0.0002 cis-erucic acid + 0.0046 cis-gondoic acid + 0.0204 cis-vaccenic acid + 0.0012 DHA + 0.0021 dihomo-gamma-linolenate + 0.0009 DPA + 0.0009 eicosanoate + 0.0001 elaidate + 0.0009 EPA + 0.0005 gamma-linolenate + 0.0001 heneicosanoic acid + 0.0061 lauric acid + 0.0001 lignocerate + 0.1573 linoleate + 0.0073 linolenate + 0.0001 margaric acid + 0.0001 mead acid + 0.035 myristic acid + 0.0001 nervonic acid + 0.0001 nonadecylic acid + 0.383 oleate + 0.0004 omega-3-arachidonic acid + 0.2478 palmitate + 0.0395 palmitolate + 0.0039 pentadecylic acid + 0.0001 physeteric acid + 0.0613 stearate + 0.0001 stearidonic acid + 0.0001 tricosanoic acid + 0.0001 tridecylic acid + 0.0001 ximenic acid → NEFA blood pool out  (extracellular)

1267. MAR00400
   gamma-linolenate [extracellular] → gamma-linolenate [cytosol]
   Genes: V3C99_001936 or V3C99_005615 or V3C99_008969 or V3C99_009717
   Evidence: PMID 12883891, 12856180, 11023036, 1554704, 18021224, 4553030, 793184, 8725559, 8781017, 12739169

1268. Utilized Transport (MAR02476)
   L-carnitine [endoplasmic reticulum] + palmitolate [cytosol] ⇌ L-carnitine [cytosol] + palmitolate [endoplasmic reticulum]
   Evidence: PMID 17466261

1269. Utilized Transport (MAR02474)
   L-carnitine [cytosol] + linolenate [endoplasmic reticulum] → L-carnitine [endoplasmic reticulum] + linolenate [cytosol]
   Evidence: PMID 17466261

1270. MAR00351
   ATP [cytosol] + H2O [cytosol] + linolenate [cytosol] → ADP [cytosol] + H+ [cytosol] + linolenate [extracellular] + Pi [cytosol]
   Genes: V3C99_003397
   Evidence: PMID 16858612

1271. MAR00348
   linolenate [extracellular] → linolenate [cytosol]
   Genes: V3C99_001936 or V3C99_005615 or V3C99_008969 or V3C99_009717
   Evidence: PMID 12883891, 12856180, 11023036, 1554704, 18021224, 4553030, 793184, 8725559, 8781017, 12739169

1272. Utilized Transport (MAR02477)
   dihomo-gamma-linolenate [endoplasmic reticulum] + L-carnitine [cytosol] → dihomo-gamma-linolenate [cytosol] + L-carnitine [endoplasmic reticulum]
   Evidence: PMID 17466261

1273. MAR00407
   ATP [cytosol] + dihomo-gamma-linolenate [cytosol] + H2O [cytosol] → ADP [cytosol] + dihomo-gamma-linolenate [extracellular] + H+ [cytosol] + Pi [cytosol]
   Genes: V3C99_003397
   Evidence: PMID 16858612, 24653705, 9831619, 5555776, 23104810

1274. MAR00404
   dihomo-gamma-linolenate [extracellular] → dihomo-gamma-linolenate [cytosol]
   Genes: V3C99_001936 or V3C99_005615 or V3C99_008969 or V3C99_009717
   Evidence: PMID 12856180, 12883891, 11023036, 1554704, 18021224, 4553030, 793184, 8725559, 8781017, 12739169

1275. Palmitate Er Export (MAR01435)
   palmitate [endoplasmic reticulum] → palmitate [cytosol]

1276. MAR00224
   ATP [cytosol] + H2O [cytosol] + palmitate [cytosol] → ADP [cytosol] + H+ [cytosol] + palmitate [extracellular] + Pi [cytosol]
   Genes: V3C99_003397
   Evidence: PMID 16858612

1277. MAR00216
   palmitate [extracellular] → palmitate [cytosol]
   Genes: V3C99_001936 or V3C99_005615 or V3C99_008969 or V3C99_009717
   Evidence: PMID 12883891, 12856180, 11023036, 1554704, 18021224, 4553030, 793184, 8725559, 8781017, 12739169

1278. ATP-Binding Cassette (ABC) Tcdb:3.A.1.203.3 (MAR02425)
   ATP [cytosol] + H2O [cytosol] + palmitate [cytosol] → ADP [cytosol] + H+ [cytosol] + palmitate [peroxisome] + Pi [cytosol]
   Genes: V3C99_010006
   Evidence: PMID 18619829

1279. MAR09678
   palmitate [peroxisome] → palmitate [cytosol]

1280. MAR08939
   Na+ [extracellular] + palmitate [extracellular] → Na+ [cytosol] + palmitate [cytosol]
   Genes: V3C99_008969 or V3C99_009717

1281. Transport of Hexadecanoate (MAR07157)
   ATP [cytosol] + CoA [cytosol] + palmitate [extracellular] → AMP [cytosol] + palmitoyl-CoA [cytosol] + PPi [cytosol]
   Genes: V3C99_008969 or V3C99_009717
   Evidence: PMID 10518211, 20086080, 12856180, 26635907

1282. MAR03011
   ATP [cytosol] + H2O [cytosol] + palmitoyl-CoA [cytosol] → ADP [cytosol] + H+ [cytosol] + palmitoyl-CoA [peroxisome] + Pi [cytosol]
   Genes: V3C99_002769 or V3C99_004355 or V3C99_006614 or V3C99_006806 or V3C99_010006 or V3C99_015025
   Evidence: PMID 18619829

1283. Fatty Acid Intracellular Transport (MAR01633)
   palmitoyl-CoA [cytosol] ⇌ palmitoyl-CoA [peroxisome]

1284. MAR00225
   palmitolate [extracellular] → palmitolate [cytosol]
   Genes: V3C99_001936 or V3C99_005615 or V3C99_008969 or V3C99_009717
   Evidence: PMID 12856180, 12883891, 11023036, 1554704, 18021224, 4553030, 793184, 8725559, 8781017, 12739169

1285. MAR00231
   ATP [cytosol] + H2O [cytosol] + palmitolate [cytosol] → ADP [cytosol] + H+ [cytosol] + palmitolate [extracellular] + Pi [cytosol]
   Genes: V3C99_003397
   Evidence: PMID 16858612

1286. Transport of L-Cysteate, Diffusion (MAR12112)
   L-cysteate [cytosol] → L-cysteate [mitochondria]

1287. MAR07903
   malonate [cytosol] ⇌ malonate [extracellular]

1288. Bile Acid Intracellular Transport (MAR01731)
   taurocholate [extracellular] ⇌ taurocholate [cytosol]

1289. Bile Acid Intracellular Transport (MAR01732)
   taurocholate [peroxisome] ⇌ taurocholate [cytosol]

1290. MAR01855
   Na+ [extracellular] + taurocholate [extracellular] → Na+ [cytosol] + taurocholate [cytosol]
   Genes: V3C99_000669
   Evidence: PMID 6469982

1291. MAR01861
   2 ATP [peroxisome] + 2 H2O [peroxisome] + taurochenodeoxycholate [peroxisome] → 2 ADP [peroxisome] + 2 H+ [peroxisome] + 2 Pi [peroxisome] + taurochenodeoxycholate [extracellular]
   Evidence: PMID 15297262, 17416343

1292. Bile Acid Intracellular Transport (MAR01733)
   taurochenodeoxycholate [extracellular] ⇌ taurochenodeoxycholate [cytosol]

1293. Bile Acid Intracellular Transport (MAR01734)
   taurochenodeoxycholate [peroxisome] ⇌ taurochenodeoxycholate [cytosol]